Chromatin organisation > nucleosome remodeling > SWI/SNF chromatin remodeling complexes > core modules > component ARP7
Solanum lycopersicum, MapMan bin assignment (PLAZA 5.0)

Identifier: 12.4.1.1.4
Parent bin: Chromatin organisation > nucleosome remodeling > SWI/SNF chromatin remodeling complexes > core modules

Genes assigned to this bin (1):
- LOC101246885 (actin-related protein 7)
